Organism: Chthonomonas calidirosea T49. Proteins placed by automatic annotation (unreviewed entries).

Sub-pathway: iminoaspartate from L-aspartate (oxidase route)
Step 1 of 1: L-aspartate oxidase (EC 1.4.3.16). Genes: CCALI_00938 (S0EY63)
  L-aspartate + O2 = iminosuccinate + H2O2 [RHEA:25876]

Sub-pathway: quinolinate from iminoaspartate
Step 1 of 1: quinolinate synthase (EC 2.5.1.72). Genes: nadA (CCALI_02452, S0EWV8)
  iminosuccinate + dihydroxyacetone phosphate = quinolinate + phosphate + 2 H2O + H(+) [RHEA:25888]

Sub-pathway: nicotinate D-ribonucleotide from quinolinate
Step 1 of 1: nicotinate-nucleotide diphosphorylase (carboxylating) (EC 2.4.2.19). Genes: CCALI_00718 (S0EXL8)
  nicotinate beta-D-ribonucleotide + CO2 + diphosphate = quinolinate + 5-phospho-alpha-D-ribose 1-diphosphate + 2 H(+) [RHEA:12733]

Sub-pathway: deamido-NAD(+) from nicotinate D-ribonucleotide
Step 1 of 1: nicotinate-nucleotide adenylyltransferase (EC 2.7.7.18). Genes: nadD (CCALI_00654, S0ETK0)
  nicotinate beta-D-ribonucleotide + ATP + H(+) = deamido-NAD(+) + diphosphate [RHEA:22860]

Sub-pathway: NAD(+) from deamido-NAD(+) (ammonia route)
Step 1 of 1: NAD(+) synthase (EC 6.3.1.5). Genes: nadE (CCALI_02346, S0EZX6)
  deamido-NAD(+) + NH4(+) + ATP = AMP + diphosphate + NAD(+) + H(+) [RHEA:21188]

Pathway: NAD(+) biosynthesis (cofactor biosynthesis) in Chthonomonas calidirosea T49.
